Tetrahydrofolate interconversion in Lasallia pustulata

Class: One-carbon metabolism. Proteins placed by automatic annotation (unreviewed entries).

Member: glycine hydroxymethyltransferase (EC 2.1.2.1). Genes: A0A1W5D286
  (6R)-5,10-methylene-5,6,7,8-tetrahydrofolate + glycine + H2O = (6S)-5,6,7,8-tetrahydrofolate + L-serine [RHEA:15481]
Member: formate--tetrahydrofolate ligase (EC 6.3.4.3). Genes: A0A1W5DE25
  (6S)-5,6,7,8-tetrahydrofolate + formate + ATP = (6R)-10-formyltetrahydrofolate + ADP + phosphate [RHEA:20221]
Other members. Genes: A0A1W5CSJ0, A0A1W5DF10
